Glycerolipid metabolism - Campylobacter lari RM2100
KEGG pathway cla00561
Organism: Campylobacter lari RM2100 (Prokaryotes > Bacteria > Campylobacterota > Campylobacter)
The steps and any description are KEGG's general ones. This genome's genes are matched to them by orthology.
Class: Metabolism > Lipid metabolism

## Reactions
1-Acyl-sn-glycerol 3-phosphate => Phosphatidate. Phosphatidate + CoA <=> 1-Acyl-sn-glycerol 3-phosphate + Acyl-CoA (R02241, EC 2.3.1.51). Catalysed by 1-acyl-sn-glycerol-3-phosphate acyltransferase: plsC (CLA_0705).
Acyl phosphate + sn-Glycerol 3-phosphate => 1-Acyl-sn-glycerol 3-phosphate. Acyl phosphate + sn-Glycerol 3-phosphate <=> 1-Acyl-sn-glycerol 3-phosphate + Orthophosphate (R12241, EC 2.3.1.275). Catalysed by acyl phosphate:glycerol-3-phosphate acyltransferase: plsY (CLA_0177).
1,2-Diacyl-sn-glycerol => Phosphatidate. ATP + 1,2-Diacyl-sn-glycerol <=> ADP + Phosphatidate (R02240, EC 2.7.1.107). Catalysed by diacylglycerol kinase (ATP): dgkA (CLA_0043).
Glycerol <=> D-Glyceraldehyde. Glycerol + NADP+ <=> D-Glyceraldehyde + NADPH + H+ (R01041, EC 1.1.1.2). Catalysed by alcohol dehydrogenase (NADP+): CLA_0343.
Acyl-[acyl-carrier protein] => Acyl phosphate. Acyl-[acyl-carrier protein] + Orthophosphate <=> Acyl phosphate + Acyl-carrier protein (R12240, EC 2.3.1.274). Catalysed by phosphate acyltransferase: plsX (CLA_1336).

## Compounds on the reference map, across all species
UDP-glucose; Acyl-CoA; sn-Glycerol 3-phosphate; D-Glucose 1-phosphate; Glycerone phosphate; Glycerol; Fatty acid; Acyl-[acyl-carrier protein]; Glycerone; 3-Phospho-D-glycerate; D-Glycerate; Phosphatidate; Triacylglycerol; D-Glyceraldehyde; 2-Phospho-D-glycerate; 1,2-Diacyl-sn-glycerol; 1-Acyl-sn-glycerol 3-phosphate; 3-Hydroxypropanal; 1-Acylglycerol; Acyl phosphate; Propane-1,3-diol; 1,2-Diacyl-3-beta-D-galactosyl-sn-glycerol; 3-D-Glucosyl-1,2-diacylglycerol; 2-Acyl-3-O-(beta-D-galactosyl)-sn-glycerol; 1,2-Diacyl-3-[3-(alpha-D-N-acetylneuraminyl)-beta-D-galactosyl]-sn-glycerol; 3-beta-D-Galactosyl-sn-glycerol; Digalactosyl-diacylglycerol; Acyl1-monogalactosyl-diacylglycerol; Diglucosyldiacylglycerol; Glycerophosphoglycoglycerolipid; Lipoteichoic acid; 1,2-Diacyl-3-alpha-D-glucosyl-sn-glycerol; alpha-Kojibiosyldiacylglycerol; UDP-6-sulfoquinovose; Sulfoquinovosyldiacylglycerol; Glycerophosphoglycoglycerolipid; Lipoteichoic acid; 1,2-Diacyl-3-O-[beta-D-galactosyl-(1->6)-beta-D-galactosyl]-sn-glycerol

## Related pathways
Glycolysis / Gluconeogenesis; Glycerophospholipid metabolism
